Putrescine degradation in Mangrovibacter plantisponsor

Class: Amine and polyamine degradation. Proteins placed by automatic annotation (unreviewed entries).

Sub-pathway: 4-aminobutanal from putrescine (transaminase route)
Step 1 of 1: putrescine--2-oxoglutarate transaminase (EC 2.6.1.82); diamine transaminase (EC 2.6.1.29). Genes: patA (DES37_11131, A0A317PVY4)
  cadaverine + 2-oxoglutarate = 5-aminopentanal + L-glutamate [RHEA:61624]
  putrescine + 2-oxoglutarate = 1-pyrroline + L-glutamate + H2O [RHEA:12268]
  an alkane-alpha,omega-diamine + 2-oxoglutarate = an omega-aminoaldehyde + L-glutamate [RHEA:18217]

Sub-pathway: 4-aminobutanoate from 4-aminobutanal
Step 1 of 1: aminobutyraldehyde dehydrogenase (EC 1.2.1.19). Genes: patD (DES37_103202, A0A317Q4Y3)
  4-aminobutanal + NAD(+) + H2O = 4-aminobutanoate + NADH + 2 H(+) [RHEA:19105]
  5-aminopentanal + NAD(+) + H2O = 5-aminopentanoate + NADH + 2 H(+) [RHEA:61632]
